225915.5 (emmamglass/ProbioticsAndWomensHealth): D-Glutamine and D-glutamate metabolism
Organism: Paenibacillus timonensis
4 reactions and 7 genes.
The model file names no subsystems; reactions are grouped by the subsystem or pathway that their identifiers have in BiGG, VMH, KEGG or MetaCyc, so a group may be only a fragment of its pathway.
Gene identifiers with a prefix, such as hht:F506_08165, appear to be sequence matches in KEGG and can belong to other species.

1. D-Glutamine amidohydrolase, EC 3.5.1.2, 3.5.1.35, 3.5.1.38
   D-Glutamine + H2O → D-Glutamate + NH3  (cytosol)
   Genes: hht:F506_08165 or pchi:PC41400_20000

2. UDP-N-acetylmuramoyl-L-alanine:D-glutamate ligase(ADP-forming), EC 6.3.2.9
   UDP-N-acetylmuramoyl-L-alanine + ATP + D-Glutamate → UDP-N-acetylmuramoyl-L-alanyl-D-glutamate + ADP + Phosphate + H+  (cytosol)
   Genes: plen:EIM92_12580

3. Glutamate Racemase, EC 5.1.1.3
   L-Glutamate ⇌ D-Glutamate  (cytosol)
   Genes: plen:EIM92_19255 or pyg:AWM70_06215

4. UDP-N-acetylmuramate:L-alanine ligase (ADP-forming), EC 6.3.2.8
   ATP + L-Alanine + UDP-MurNAc → UDP-N-acetylmuramoyl-L-alanine + ADP + Phosphate + H+  (cytosol)
   Genes: plen:EIM92_10180 or mcg:GL4_0392

Genes: hht:F506_08165, pchi:PC41400_20000, plen:EIM92_10180, mcg:GL4_0392, plen:EIM92_12580, plen:EIM92_19255, pyg:AWM70_06215